Organism: Brassica oleracea
Source: PlantRegMap
Method: promoter motif matches that lie in conserved elements or pass the FunTFBS conservation filter

Targets with a functional binding site (FunTFBS) (291):
LOC106292302, LOC106292319, LOC106292681, LOC106292750, LOC106294013, LOC106294400, LOC106294468, LOC106294618, LOC106294633, LOC106294671, LOC106295201, LOC106295257, LOC106295311, LOC106295594, LOC106295870, LOC106295937, LOC106296048, LOC106296356, LOC106296519, LOC106296626, LOC106296697, LOC106296718, LOC106296837, LOC106296929, LOC106296983,
LOC106297090, LOC106297194, LOC106297908, LOC106298253, LOC106298408, LOC106298644, LOC106298890, LOC106300053, LOC106300058, LOC106300119, LOC106300129, LOC106300150, LOC106300160, LOC106300162, LOC106300264, LOC106300357, LOC106300393, LOC106300447, LOC106300552, LOC106300557, LOC106300601, LOC106300795, LOC106301050, LOC106301336, LOC106301368,
LOC106301369, LOC106301397, LOC106301514, LOC106301588, LOC106301679, LOC106302212, LOC106302491, LOC106303191, LOC106303683, LOC106303990, LOC106304016, LOC106304651, LOC106304689, LOC106305068, LOC106305640, LOC106305881, LOC106305916, LOC106306079, LOC106306109, LOC106306129, LOC106306153, LOC106306250, LOC106306257, LOC106306394, LOC106306576,
LOC106306626, LOC106306731, LOC106306980, LOC106307094, LOC106307152, LOC106307183, LOC106307204, LOC106307400, LOC106307516, LOC106307807, LOC106307814, LOC106307818, LOC106308015, LOC106308071, LOC106308216, LOC106309512, LOC106309639, LOC106309783, LOC106310159, LOC106310320, LOC106310376, LOC106310651, LOC106310653, LOC106310860, LOC106310904,
LOC106310938, LOC106311363, LOC106311982, LOC106312038, LOC106312054, LOC106312163, LOC106312217, LOC106312249, LOC106312253, LOC106312374, LOC106312472, LOC106312483, LOC106312484, LOC106312600, LOC106312638, LOC106312639, LOC106312743, LOC106312837, LOC106312906, LOC106313022, LOC106313212, LOC106313306, LOC106313375, LOC106313519, LOC106313629,
LOC106313646, LOC106313845, LOC106313856, LOC106314291, LOC106314315, LOC106314779, LOC106315147, LOC106315587, LOC106315670, LOC106315776, LOC106315877, LOC106316125, LOC106316213, LOC106316261, LOC106316334, LOC106316631, LOC106316693, LOC106317163, LOC106317290, LOC106317482, LOC106317841, LOC106317875, LOC106317949, LOC106317990, LOC106318237,
LOC106318305, LOC106318508, LOC106318512, LOC106318513, LOC106318591, LOC106318692, LOC106318729, LOC106318766, LOC106318799, LOC106318805, LOC106318890, LOC106318950, LOC106318956, LOC106319216, LOC106319359, LOC106319666, LOC106319970, LOC106320152, LOC106320712, LOC106320722, LOC106321012, LOC106321546, LOC106322048, LOC106322447, LOC106322684,
LOC106322865, LOC106323138, LOC106323703, LOC106323960, LOC106324479, LOC106324848, LOC106325255, LOC106325343, LOC106325530, LOC106325999, LOC106326202, LOC106326312, LOC106326735, LOC106327232, LOC106327247, LOC106327366, LOC106327515, LOC106327646, LOC106327839, LOC106327893, LOC106327927, LOC106328022, LOC106328320, LOC106328414, LOC106328451,
LOC106328469, LOC106328538, LOC106328605, LOC106328736, LOC106328774, LOC106328791, LOC106328986, LOC106329282, LOC106329336, LOC106329456, LOC106331032, LOC106331145, LOC106331260, LOC106331276, LOC106331329, LOC106331492, LOC106331588, LOC106331656, LOC106331684, LOC106332119, LOC106332129, LOC106332204, LOC106332207, LOC106332545, LOC106332877,
LOC106333111, LOC106333517, LOC106333953, LOC106334132, LOC106334295, LOC106334550, LOC106334679, LOC106334779, LOC106334797, LOC106334979, LOC106335039, LOC106335377, LOC106335494, LOC106335520, LOC106335777, LOC106336006, LOC106336085, LOC106336144, LOC106336479, LOC106336502, LOC106336682, LOC106336726, LOC106336766, LOC106336795, LOC106336841,
LOC106336971, LOC106336990, LOC106337268, LOC106337475, LOC106337966, LOC106338221, LOC106338454, LOC106339541, LOC106339617, LOC106339928, LOC106340473, LOC106340878, LOC106341180, LOC106341257, LOC106341778, LOC106341833, LOC106342198, LOC106342268, LOC106342501, LOC106342518, LOC106342520, LOC106342540, LOC106342584, LOC106342609, LOC106342668,
LOC106342688, LOC106342740, LOC106342825, LOC106343051, LOC106343132, LOC106343234, LOC106343413, LOC106343429, LOC106343489, LOC106343627, LOC106343657, LOC106343800, LOC106343986, LOC106344026, TRNAM-CAU, TRNAW-CCA

Targets with a motif in a conserved element (443):
LOC106292473, LOC106292498, LOC106292507, LOC106292528, LOC106292610, LOC106292650, LOC106292659, LOC106292781, LOC106293062, LOC106293208, LOC106293213, LOC106293308, LOC106293322, LOC106293860, LOC106294065, LOC106294334, LOC106294587, LOC106294776, LOC106294865, LOC106294913, LOC106295056, LOC106295139, LOC106295206, LOC106295287, LOC106295428,
LOC106295518, LOC106295523, LOC106295791, LOC106295905, LOC106296111, LOC106296136, LOC106296137, LOC106296150, LOC106296206, LOC106296268, LOC106296368, LOC106296419, LOC106296473, LOC106296548, LOC106296562, LOC106296633, LOC106296677, LOC106296692, LOC106296854, LOC106296883, LOC106297124, LOC106297484, LOC106297867, LOC106298228, LOC106298230,
LOC106298307, LOC106298320, LOC106298553, LOC106298587, LOC106298674, LOC106298856, LOC106299022, LOC106299064, LOC106299577, LOC106299644, LOC106299702, LOC106299933, LOC106299993, LOC106300033, LOC106300204, LOC106300210, LOC106300239, LOC106300325, LOC106300336, LOC106300386, LOC106300387, LOC106300775, LOC106300797, LOC106300831, LOC106300947,
LOC106301063, LOC106301192, LOC106301200, LOC106301421, LOC106301450, LOC106301624, LOC106301800, LOC106301822, LOC106302269, LOC106302632, LOC106303058, LOC106303148, LOC106303583, LOC106303950, LOC106304019, LOC106304043, LOC106304104, LOC106304324, LOC106304342, LOC106304367, LOC106304553, LOC106304701, LOC106304850, LOC106305232, LOC106305415,
LOC106305684, LOC106305865, LOC106305867, LOC106305953, LOC106306176, LOC106306198, LOC106306205, LOC106306364, LOC106306389, LOC106306466, LOC106306650, LOC106306775, LOC106306808, LOC106306885, LOC106306979, LOC106307020, LOC106307120, LOC106307133, LOC106307176, LOC106307177, LOC106307186, LOC106307308, LOC106307340, LOC106307479, LOC106307629,
LOC106307852, LOC106308096, LOC106308134, LOC106308155, LOC106308323, LOC106308369, LOC106308777, LOC106308868, LOC106308896, LOC106308981, LOC106309011, LOC106309093, LOC106309154, LOC106309377, LOC106309580, LOC106309627, LOC106309665, LOC106309692, LOC106309740, LOC106309827, LOC106309848, LOC106309907, LOC106310066, LOC106310071, LOC106310078,
LOC106310529, LOC106310545, LOC106310550, LOC106310625, LOC106310652, LOC106310716, LOC106310796, LOC106310963, LOC106310969, LOC106311053, LOC106311412, LOC106311481, LOC106311593, LOC106311668, LOC106311696, LOC106311919, LOC106311959, LOC106312068, LOC106312114, LOC106312365, LOC106312372, LOC106312416, LOC106312460, LOC106312463, LOC106312534,
LOC106312563, LOC106312723, LOC106312793, LOC106312831, LOC106313011, LOC106313138, LOC106313139, LOC106313153, LOC106313165, LOC106313247, LOC106313407, LOC106313408, LOC106313415, LOC106313429, LOC106313512, LOC106313528, LOC106313697, LOC106313762, LOC106313784, LOC106313806, LOC106314048, LOC106314179, LOC106315079, LOC106315451, LOC106315571,
LOC106315623, LOC106315663, LOC106315767, LOC106315774, LOC106315833, LOC106315932, LOC106315946, LOC106315952, LOC106316090, LOC106316115, LOC106316148, LOC106316424, LOC106316590, LOC106316752, LOC106316818, LOC106316828, LOC106317253, LOC106317405, LOC106317770, LOC106317869, LOC106317870, LOC106317886, LOC106317911, LOC106318008, LOC106318116,
LOC106318159, LOC106318207, LOC106318373, LOC106318393, LOC106318428, LOC106318623, LOC106318671, LOC106318789, LOC106318792, LOC106318794, LOC106318844, LOC106319027, LOC106319182, LOC106319313, LOC106319492, LOC106319760, LOC106319809, LOC106319887, LOC106320196, LOC106320416, LOC106320583, LOC106320695, LOC106320817, LOC106320833, LOC106320835,
LOC106320963, LOC106321067, LOC106322525, LOC106322568, LOC106322749, LOC106322766, LOC106322819, LOC106322847, LOC106322958, LOC106323148, LOC106323285, LOC106323562, LOC106323619, LOC106323848, LOC106323920, LOC106324051, LOC106324351, LOC106324594, LOC106324663, LOC106324712, LOC106324781, LOC106325171, LOC106325188, LOC106325248, LOC106325353,
LOC106325432, LOC106325442, LOC106326113, LOC106326268, LOC106326283, LOC106326302, LOC106326402, LOC106326887, LOC106326906, LOC106326937, LOC106326938, LOC106326948, LOC106327045, LOC106327072, LOC106327103, LOC106327119, LOC106327163, LOC106327177, LOC106327179, LOC106327240, LOC106327327, LOC106327440, LOC106327476, LOC106327541, LOC106327719,
LOC106327778, LOC106327821, LOC106327945, LOC106327956, LOC106328048, LOC106328061, LOC106328123, LOC106328150, LOC106328196, LOC106328732, LOC106328822, LOC106328895, LOC106328909, LOC106328939, LOC106329382, LOC106329417, LOC106329656, LOC106330436, LOC106330533, LOC106331388, LOC106331424, LOC106331515, LOC106331631, LOC106331738, LOC106331851,
LOC106331956, LOC106331971, LOC106332390, LOC106332752, LOC106332791, LOC106332837, LOC106333067, LOC106333147, LOC106333511, LOC106333707, LOC106334431, LOC106334440, LOC106334447, LOC106334483, LOC106334533, LOC106334584, LOC106334678, LOC106334694, LOC106334910, LOC106334916, LOC106334950, LOC106335027, LOC106335080, LOC106335182, LOC106335244,
LOC106335287, LOC106335382, LOC106335429, LOC106335679, LOC106335686, LOC106335690, LOC106335746, LOC106335768, LOC106335946, LOC106336048, LOC106336081, LOC106336094, LOC106336152, LOC106336157, LOC106336304, LOC106336315, LOC106336457, LOC106336459, LOC106336640, LOC106336646, LOC106336688, LOC106336846, LOC106336912, LOC106337008, LOC106337040,
LOC106337225, LOC106337253, LOC106337368, LOC106337409, LOC106337453, LOC106337627, LOC106337901, LOC106337989, LOC106338134, LOC106338180, LOC106339120, LOC106339329, LOC106339496, LOC106339498, LOC106340175, LOC106340232, LOC106340650, LOC106340690, LOC106340720, LOC106340764, LOC106340857, LOC106340888, LOC106341196, LOC106341603, LOC106341630,
LOC106341691, LOC106342072, LOC106342142, LOC106342271, LOC106342272, LOC106342590, LOC106342626, LOC106342646, LOC106342655, LOC106342774, LOC106342811, LOC106342924, LOC106342951, LOC106342988, LOC106342990, LOC106343144, LOC106343274, LOC106343314, LOC106343791, LOC106343869, LOC106343897, LOC106343971, LOC106344034, LOC106344130, LOC106344146,
LOC106344272, LOC106344393, LOC106344992, nad2, orf108b, orf115d, orf117b, rpl5, rrn5, TRNAD-GUC, TRNAK-UUU, TRNAL-AAG, TRNAL-UAA, TRNAN-GUU, TRNAR-ACG, TRNAR-CCU, TRNAR-UCG, TRNAV-AAC

Regulon: LOC106300325 targets
Product: protein FAR-RED IMPAIRED RESPONSE 1
